EMBL GEMs Actinopolymorpha singaporensis DSM 22024: Purine and Pyrimidine Biosynthesis
Organism: Actinopolymorpha singaporensis DSM 22024
21 reactions and 26 genes.
The model file names no subsystems; reactions are grouped by the subsystem or pathway that their identifiers have in BiGG, VMH, KEGG or MetaCyc, so a group may be only a fragment of its pathway.

- L-Aspartate + GTP + IMP => N6-(1,2-Dicarboxyethyl)-AMP + GDP + 2 H+ + Phosphate in the cytosol. Adenylosuccinate synthase (EC 6.3.4.4), encoded by WP_092650197.1 or WP_092656197.1.
- N6-(1,2-Dicarboxyethyl)-AMP <=> AMP + Fumarate in the cytosol. Adenylsuccinate lyase (EC 4.3.2.2), encoded by WP_092650187.1.
- (S)-2-[5-Amino-1-(5-phospho-D-ribosyl)imidazole-4-carboxamido]succinate <=> 5-Amino-1-(5-Phospho-D-ribosyl)imidazole-4-carboxamide + Fumarate in the cytosol. Adenylosuccinate lyase (EC 4.3.2.2), encoded by WP_092650187.1.
- 10-Formyltetrahydrofolate + 5-Amino-1-(5-Phospho-D-ribosyl)imidazole-4-carboxamide <=> 5-Formamido-1-(5-phospho-D-ribosyl)imidazole-4-carboxamide + 5,6,7,8-Tetrahydrofolate in the cytosol. Phosphoribosylaminoimidazolecarboxamide formyltransferase (EC 2.1.2.3), encoded by WP_092650990.1 or WP_092653963.1.
- H2O + IMP <=> 5-Formamido-1-(5-phospho-D-ribosyl)imidazole-4-carboxamide in the cytosol. IMP cyclohydrolase (EC 3.5.4.10), encoded by WP_092650990.1 or WP_092653963.1.
- 10-Formyltetrahydrofolate + N1-(5-Phospho-D-ribosyl)glycinamide <=> N2-Formyl-N1-(5-phospho-D-ribosyl)glycinamide + H+ + 5,6,7,8-Tetrahydrofolate in the cytosol. Phosphoribosylglycinamide formyltransferase (EC 2.1.2.2), encoded by WP_092653961.1.
- ATP + N2-Formyl-N1-(5-phospho-D-ribosyl)glycinamide + L-Glutamine + H2O => ADP + 2-(Formamido)-N1-(5-phospho-D-ribosyl)acetamidine + L-Glutamate + H+ + Phosphate in the cytosol. Phosphoribosylformylglycinamidine synthase (EC 6.3.5.3), encoded by WP_092650167.1 and WP_092650171.1.
- ATP + 2-(Formamido)-N1-(5-phospho-D-ribosyl)acetamidine => ADP + 5-amino-1-(5-phospho-D-ribosyl)imidazole + 2 H+ + Phosphate in the cytosol. Phosphoribosylaminoimidazole synthase (EC 6.3.3.1), encoded by WP_092651677.1.
- 5-amino-1-(5-phospho-D-ribosyl)imidazole + ATP + Bicarbonate => 5-phosphoribosyl-5-carboxyaminoimidazole + ADP + H+ + Phosphate in the cytosol. Phosphoribosylaminoimidazole carboxylase (EC 6.3.4.18), encoded by WP_092651431.1.
- 5-amino-1-(5-phospho-D-ribosyl)imidazole-4-carboxylate <=> 5-phosphoribosyl-5-carboxyaminoimidazole in the cytosol. Phosphoribosylaminoimidazole carboxylase (mutase rxn) (EC 5.4.99.18), encoded by WP_092651431.1.
- L-Aspartate + Carbamoyl phosphate => N-Carbamoyl-L-aspartate + H+ + Phosphate in the cytosol. Aspartate carbamoyltransferase (EC 2.1.3.2), encoded by WP_092655216.1.
- (S)-Dihydroorotate + H2O <=> N-Carbamoyl-L-aspartate + H+ in the cytosol. Dihydroorotase (EC 3.5.2.3), encoded by WP_092655217.1 or WP_092656252.1.
- (S)-Dihydroorotate + Ubiquinone-8 => Orotate + Ubiquinol-8 in the cytosol. Dihydoorotic acid dehydrogenase (quinone8), encoded by WP_092655565.1.
- Orotidine 5'-phosphate + Diphosphate <=> Orotate + 5-Phospho-alpha-D-ribose 1-diphosphate in the cytosol. Orotate phosphoribosyltransferase (EC 2.4.2.10), encoded by WP_092649988.1 or WP_092650226.1.
- L-Glutamine + H2O + 5-Phospho-alpha-D-ribose 1-diphosphate => L-Glutamate + Diphosphate + 5-Phospho-beta-D-ribosylamine in the cytosol. Glutamine phosphoribosyldiphosphate amidotransferase (EC 2.4.2.14), encoded by WP_092651675.1 or WP_092655825.1.
- ATP + Glycine + 5-Phospho-beta-D-ribosylamine <=> ADP + N1-(5-Phospho-D-ribosyl)glycinamide + H+ + Phosphate in the cytosol. Phosphoribosylglycinamide synthase (EC 6.3.4.13), encoded by WP_092650193.1.
- (S)-Dihydroorotate + Menaquinone 8 => Menaquinol 8 + Orotate in the cytosol. Dihydroorotic acid (menaquinone-8), encoded by WP_092655565.1.
- H2O + IMP + NAD+ => H+ + NADH + Xanthosine 5'-phosphate in the cytosol. IMP dehydrogenase (EC 1.1.1.205), encoded by WP_092650406.1 or WP_092650823.1 or WP_092653909.1 or (WP_092653907.1 and WP_092653909.1 and WP_092656953.1).
- ATP + L-Glutamine + H2O + Xanthosine 5'-phosphate => AMP + L-Glutamate + GMP + 2 H+ + Diphosphate in the cytosol. GMP synthase (EC 6.3.5.2), encoded by WP_092657666.1.
- H+ + Orotidine 5'-phosphate => CO2 + UMP in the cytosol. Orotidine-5'-phosphate decarboxylase (EC 4.1.1.23), encoded by WP_092649988.1.
- 5-amino-1-(5-phospho-D-ribosyl)imidazole-4-carboxylate + L-Aspartate + ATP => (S)-2-[5-Amino-1-(5-phospho-D-ribosyl)imidazole-4-carboxamido]succinate + ADP + H+ + Phosphate in the cytosol. Phosphoribosylaminoimidazolesuccinocarboxamide synthase (EC 6.3.2.6), encoded by WP_092650177.1.

Genes: WP_092650187.1, WP_092650197.1, WP_092656197.1, WP_092650990.1, WP_092653963.1, WP_092651431.1, WP_092655216.1, WP_092655565.1, WP_092655217.1, WP_092656252.1, WP_092653961.1, WP_092651675.1, WP_092655825.1, WP_092657666.1, WP_092650406.1, WP_092650823.1, WP_092653909.1, WP_092653907.1, WP_092656953.1, WP_092649988.1, WP_092650226.1, WP_092650193.1, WP_092651677.1, WP_092650177.1, WP_092650167.1, WP_092650171.1